Organism: Streptomyces gardneri. Proteins placed by automatic annotation (unreviewed entries).

Member. Genes: hypF (SGA01_09320, A0A4Y3RF46)
  C-terminal L-cysteinyl-[HypE protein] + carbamoyl phosphate + ATP + H2O = C-terminal S-carboxamide-L-cysteinyl-[HypE protein] + AMP + phosphate + diphosphate + H(+) [RHEA:55636]

Pathway: [NiFe] hydrogenase maturation (protein modification) in Streptomyces gardneri.
